One subsystem of EMBL GEMs Porphyromonas macacae DSM 20710 JCM 13914, a genome-scale metabolic model of Porphyromonas macacae DSM 20710 JCM 13914: 43 reactions and 12 genes.
The model file names no subsystems; reactions are grouped by the subsystem or pathway that their identifiers have in BiGG, VMH, KEGG or MetaCyc, so a group may be only a fragment of its pathway.

1. Acetyl-CoA C-acyltransferase (decanoyl-CoA) (r), EC 2.3.1.9
   3-Oxododecanoyl-CoA + CoA -> Acetyl-CoA + Decanoyl-CoA (n-C10:0CoA)  (cytosol)

2. Acetyl-CoA C-acyltransferase (butanoyl-CoA) (r), EC 2.3.1.9
   Acetyl-CoA + Butanoyl-CoA <-> 3-Oxohexanoyl-CoA + CoA  (cytosol)

3. 3-hydroxyacyl-CoA dehydrogenase (3-oxohexanoyl-CoA), EC 1.1.1.35
   3-Oxohexanoyl-CoA + H+ + NADH <-> (S)-3-Hydroxyhexanoyl-CoA + NAD+  (cytosol)
   Genes: WP_018360063.1

4. 3-hydroxyacyl-CoA dehydratase (3-hydroxyhexanoyl-CoA), EC 4.2.1.74
   (S)-3-Hydroxyhexanoyl-CoA <-> H2O + Trans-Hex-2-enoyl-CoA  (cytosol)
   Genes: WP_018360062.1

5. Acyl-CoA dehydrogenase (hexanoyl-CoA), EC 1.3.99.3
   FAD + Hexanoyl-CoA (n-C6:0CoA) <-> FADH2 + Trans-Hex-2-enoyl-CoA  (cytosol)
   Genes: WP_018360059.1 or WP_018361171.1

6. 3-hydroxyacyl-CoA dehydrogenase (3-oxohexanoyl-CoA), EC 1.1.1.35
   (S)-3-Hydroxyhexanoyl-CoA + NAD+ -> 3-Oxohexanoyl-CoA + H+ + NADH  (cytosol)

7. Acetyl-CoA C-acyltransferase (hexanoyl-CoA) (r), EC 2.3.1.9
   Acetyl-CoA + Hexanoyl-CoA (n-C6:0CoA) <-> 3-Oxooctanoyl-CoA + CoA  (cytosol)

8. 3-hydroxyacyl-CoA dehydrogenase (3-oxooctanoyl-CoA), EC 1.1.1.35
   3-Oxooctanoyl-CoA + H+ + NADH <-> (S)-3-Hydroxyoctanoyl-CoA + NAD+  (cytosol)
   Genes: WP_018360063.1

9. 3-hydroxyacyl-CoA dehydratase (3-hydroxyoctanoyl-CoA), EC 4.2.1.74
   (S)-3-Hydroxyoctanoyl-CoA <-> H2O + Trans-Oct-2-enoyl-CoA  (cytosol)
   Genes: WP_018360062.1

10. Acyl-CoA dehydrogenase (octanoyl-CoA), EC 1.3.99.3
   FAD + Octanoyl-CoA (n-C8:0CoA) <-> FADH2 + Trans-Oct-2-enoyl-CoA  (cytosol)
   Genes: WP_018360059.1

11. Acetyl-CoA C-acyltransferase (octanoyl-CoA) (r), EC 2.3.1.9
   Acetyl-CoA + Octanoyl-CoA (n-C8:0CoA) <-> 3-Oxodecanoyl-CoA + CoA  (cytosol)

12. 3-hydroxyacyl-CoA dehydrogenase (3-oxodecanoyl-CoA), EC 1.1.1.35
   3-Oxodecanoyl-CoA + H+ + NADH <-> (S)-3-Hydroxydecanoyl-CoA + NAD+  (cytosol)
   Genes: WP_018360063.1

13. 3-hydroxyacyl-CoA dehydratase (3-hydroxydecanoyl-CoA), EC 4.2.1.74
   (S)-3-Hydroxydecanoyl-CoA <-> Trans-Dec-2-enoyl-CoA + H2O  (cytosol)
   Genes: WP_018360062.1

14. Acyl-CoA dehydrogenase (decanoyl-CoA), EC 1.3.99.3
   Decanoyl-CoA (n-C10:0CoA) + FAD <-> Trans-Dec-2-enoyl-CoA + FADH2  (cytosol)
   Genes: WP_018360059.1

15. 3-hydroxyacyl-CoA dehydrogenase (3-oxodecanoyl-CoA), EC 1.1.1.35
   (S)-3-Hydroxydecanoyl-CoA + NAD+ -> 3-Oxodecanoyl-CoA + H+ + NADH  (cytosol)

16. Acetyl-CoA C-acyltransferase (tetradecanoyl-CoA) (r), EC 2.3.1.9
   Acetyl-CoA + Tetradecanoyl-CoA (n-C14:0CoA) <-> 3-Oxohexadecanoyl-CoA + CoA  (cytosol)

17. 3-hydroxyacyl-CoA dehydrogenase (3-oxohexadecanoyl-CoA), EC 1.1.1.35
   3-Oxohexadecanoyl-CoA + H+ + NADH <-> (S)-3-Hydroxyhexadecanoyl-CoA + NAD+  (cytosol)
   Genes: WP_018360063.1

18. 3-hydroxyacyl-CoA dehydratase (3-hydroxyhexadecanoyl-CoA), EC 4.2.1.74
   (S)-3-Hydroxyhexadecanoyl-CoA <-> H2O + Trans-Hexadec-2-enoyl-CoA  (cytosol)
   Genes: WP_018360062.1

19. Acyl-CoA dehydrogenase (hexadecanoyl-CoA), EC 1.3.99.3
   FAD + Palmitoyl-CoA (n-C16:0CoA) <-> FADH2 + Trans-Hexadec-2-enoyl-CoA  (cytosol)
   Genes: WP_018360059.1

20. 3-cis-2-trans-enoyl-CoA isomerase, EC 5.3.3.8
   Hexadecenoyl-CoA (n-C16:1CoA) <-> Trans-Hexadec-2-enoyl-CoA  (cytosol)
   Genes: WP_018360062.1

21. Acetyl-CoA acyltransferase (hexadecanoyl-CoA), (r)
   3-Oxooctadecanoyl-CoA + CoA <-> Acetyl-CoA + Palmitoyl-CoA (n-C16:0CoA)  (cytosol)

22. Acetyl-CoA carboxylase, EC 6.4.1.2
   Acetyl-CoA + ATP + Bicarbonate -> ADP + H+ + Malonyl-CoA + Phosphate  (cytosol)
   Genes: WP_018360638.1 and WP_018360641.1

23. Malonyl-CoA-ACP transacylase, EC 2.3.1.86
   Acyl carrier protein + Malonyl-CoA <-> CoA + Malonyl-[acyl-carrier protein]  (cytosol)
   Genes: WP_018360394.1

24. Beta-ketoacyl-ACP synthase, EC 2.3.1.86
   Acetyl-ACP + H+ + Malonyl-[acyl-carrier protein] -> Acyl carrier protein + Acetoacetyl-ACP + CO2  (cytosol)
   Genes: WP_018359449.1 or WP_018359729.1

25. Acetyl-CoA ACP transacylase, EC 2.3.1.86
   Acyl carrier protein + Acetyl-CoA <-> Acetyl-ACP + CoA  (cytosol)
   Genes: WP_018359449.1 or WP_018359729.1 or (WP_018359448.1 and WP_081612788.1)

26. Beta-ketoacyl-ACP synthase (2), EC 2.3.1.180
   Acetyl-CoA + H+ + Malonyl-[acyl-carrier protein] -> Acetoacetyl-ACP + CO2 + CoA  (cytosol)
   Genes: WP_018359449.1 or WP_018359729.1 or WP_081612788.1

27. Malonyl-ACP decarboxylase, EC 4.1.1.87
   H+ + Malonyl-[acyl-carrier protein] -> Acetyl-ACP + CO2  (cytosol)
   Genes: WP_018359449.1 or WP_018359729.1

28. Acyl-CoA dehydrogenase (butanoyl-CoA), EC 1.3.99.3
   Butanoyl-CoA + FAD <-> Crotonoyl-CoA + FADH2  (cytosol)
   Genes: WP_018360059.1 or WP_018361171.1

29. 3-hydroxyacyl-CoA dehydratase (3-hydroxybutanoyl-CoA), EC 4.2.1.55
   (S)-3-Hydroxybutanoyl-CoA <-> Crotonoyl-CoA + H2O  (cytosol)
   Genes: WP_018360062.1

30. Acyl-CoA dehydrogenase (dodecanoyl-CoA), EC 1.3.99.3
   Dodecanoyl-CoA (n-C12:0CoA) + FAD -> Trans-Dodec-2-enoyl-CoA + FADH2  (cytosol)
   Genes: WP_018360059.1

31. 3-hydroxyacyl-CoA dehydratase (3-hydroxydodecanoyl-CoA), EC 4.2.1.74
   (S)-3-Hydroxydodecanoyl-CoA <-> Trans-Dodec-2-enoyl-CoA + H2O  (cytosol)
   Genes: WP_018360062.1

32. Acyl-CoA dehydrogenase (tetradecanoyl-CoA), EC 1.3.99.3
   FAD + Tetradecanoyl-CoA (n-C14:0CoA) <-> FADH2 + Trans-Tetradec-2-enoyl-CoA  (cytosol)
   Genes: WP_018360059.1

33. 3-cis-2-trans-enoyl-CoA isomerase, EC 5.3.3.8
   Tetradecenoyl-CoA (n-C14:1CoA) <-> Trans-Tetradec-2-enoyl-CoA  (cytosol)
   Genes: WP_018360062.1

34. 3-hydroxyacyl-CoA dehydratase (3-hydroxytetradecanoyl-CoA), EC 4.2.1.74
   (S)-3-Hydroxytetradecanoyl-CoA <-> H2O + Trans-Tetradec-2-enoyl-CoA  (cytosol)
   Genes: WP_018360062.1

35. Acyl-CoA dehydrogenase (octadecanoyl-CoA)
   FAD + Stearoyl-CoA (n-C18:0CoA) <-> FADH2 + Trans-Octadec-2-enoyl-CoA  (cytosol)
   Genes: WP_018360059.1

36. 3-cis-2-trans-enoyl-CoA isomerase, EC 5.3.3.8
   Octadecenoyl-CoA (n-C18:1CoA) <-> Trans-Octadec-2-enoyl-CoA  (cytosol)
   Genes: WP_018360062.1

37. 3-hydroxyacyl-CoA dehydratase (3-hydroxyoctadecanoyl-CoA), EC 4.2.1.134
   (S)-3-Hydroxyoctadecanoyl-CoA <-> H2O + Trans-Octadec-2-enoyl-CoA  (cytosol)
   Genes: WP_018360062.1

38. 3-hydroxyacyl-CoA dehydrogenase (acetoacetyl-CoA), EC 1.1.1.35
   Acetoacetyl-CoA + H+ + NADH <-> (S)-3-Hydroxybutanoyl-CoA + NAD+  (cytosol)
   Genes: WP_018360063.1

39. 3-hydroxyacyl-CoA dehydrogenase (3-oxododecanoyl-CoA), EC 1.1.1.35
   3-Oxododecanoyl-CoA + H+ + NADH <-> (S)-3-Hydroxydodecanoyl-CoA + NAD+  (cytosol)
   Genes: WP_018360063.1

40. 3-hydroxyacyl-CoA dehydrogenase (3-oxotetradecanoyl-CoA), EC 1.1.1.35
   3-Oxotetradecanoyl-CoA + H+ + NADH <-> (S)-3-Hydroxytetradecanoyl-CoA + NAD+  (cytosol)
   Genes: WP_018360063.1

41. 3-hydroxyacyl-CoA dehydrogenase (3-oxooctadecanoyl-CoA), peroxisomal, EC 1.1.1.35
   3-Oxooctadecanoyl-CoA + H+ + NADH <-> (S)-3-Hydroxyoctadecanoyl-CoA + NAD+  (cytosol)
   Genes: WP_018360063.1

42. CDP-Diacylglycerol pyrophostatase (Ecoli)
   H2O + 0.02 CDPdiacylglycerol (E coli) -> CMP + 2 H+ + 0.02 Phosphatidate (E.coli)  (cytosol)

43. CDP-Diacylglycerol synthetase (Ecoli)
   CTP + H+ + 0.02 Phosphatidate (E.coli) <-> Diphosphate + 0.02 CDPdiacylglycerol (E coli)  (cytosol)
   Genes: WP_018361095.1

Subsystem: Membrane Lipid Metabolism